Pathway: Ribosome - Hordeum vulgare subsp. vulgare (domesticated barley) (part 5 of 5)
KEGG pathway hvg03010
Organism: Hordeum vulgare subsp. vulgare (domesticated barley) (Eukaryotes > Plants > Monocots > Grass family)
Projected from a reference pathway through KEGG orthologs, so not all of it need apply to this organism.

Genes
123422211: large subunit 28S/25S ribosomal RNA [K01982]
123422213: large subunit 28S/25S ribosomal RNA [K01982]
123422227: large subunit 28S/25S ribosomal RNA [K01982]
123422229: large subunit 28S/25S ribosomal RNA [K01982]
123422230: large subunit 28S/25S ribosomal RNA [K01982]
123422231: large subunit 28S/25S ribosomal RNA [K01982]
123422232: large subunit 28S/25S ribosomal RNA [K01982]
123422233: large subunit 28S/25S ribosomal RNA [K01982]
123422234: large subunit 28S/25S ribosomal RNA [K01982]
123422251: large subunit 28S/25S ribosomal RNA [K01982]
123422252: large subunit 28S/25S ribosomal RNA [K01982]
123422253: large subunit 28S/25S ribosomal RNA [K01982]
123422254: large subunit 28S/25S ribosomal RNA [K01982]
123422255: large subunit 28S/25S ribosomal RNA [K01982]
123422256: large subunit 28S/25S ribosomal RNA [K01982]
123422257: large subunit 28S/25S ribosomal RNA [K01982]
123422298: large subunit 28S/25S ribosomal RNA [K01982]
123422299: large subunit 28S/25S ribosomal RNA [K01982]
123422300: large subunit 28S/25S ribosomal RNA [K01982]
123422302: large subunit 28S/25S ribosomal RNA [K01982]
123422303: large subunit 28S/25S ribosomal RNA [K01982]
123422304: large subunit 28S/25S ribosomal RNA [K01982]
123422320: large subunit 28S/25S ribosomal RNA [K01982]
123422321: large subunit 28S/25S ribosomal RNA [K01982]
123422322: large subunit 28S/25S ribosomal RNA [K01982]
123422323: large subunit 28S/25S ribosomal RNA [K01982]
123422324: large subunit 28S/25S ribosomal RNA [K01982]
123422325: large subunit 28S/25S ribosomal RNA [K01982]
123422326: large subunit 28S/25S ribosomal RNA [K01982]
123422342: large subunit 28S/25S ribosomal RNA [K01982]
123422343: large subunit 28S/25S ribosomal RNA [K01982]
123422344: large subunit 28S/25S ribosomal RNA [K01982]
123422345: large subunit 28S/25S ribosomal RNA [K01982]
123422346: large subunit 28S/25S ribosomal RNA [K01982]
123422347: large subunit 28S/25S ribosomal RNA [K01982]
123422348: large subunit 28S/25S ribosomal RNA [K01982]
123422362: large subunit 28S/25S ribosomal RNA [K01982]
123422364: large subunit 28S/25S ribosomal RNA [K01982]
123422365: large subunit 28S/25S ribosomal RNA [K01982]
123422366: large subunit 28S/25S ribosomal RNA [K01982]
123422367: large subunit 28S/25S ribosomal RNA [K01982]
123422368: large subunit 28S/25S ribosomal RNA [K01982]
123422369: large subunit 28S/25S ribosomal RNA [K01982]
123422383: large subunit 28S/25S ribosomal RNA [K01982]
123422385: large subunit 28S/25S ribosomal RNA [K01982]
123422386: large subunit 28S/25S ribosomal RNA [K01982]
123422387: large subunit 28S/25S ribosomal RNA [K01982]
123422388: large subunit 28S/25S ribosomal RNA [K01982]
123422389: large subunit 28S/25S ribosomal RNA [K01982]
123422390: large subunit 28S/25S ribosomal RNA [K01982]
123422410: large subunit 28S/25S ribosomal RNA [K01982]
123422411: large subunit 28S/25S ribosomal RNA [K01982]
123422412: large subunit 28S/25S ribosomal RNA [K01982]
123422413: large subunit 28S/25S ribosomal RNA [K01982]
123422414: large subunit 28S/25S ribosomal RNA [K01982]
123422415: large subunit 28S/25S ribosomal RNA [K01982]
123422417: large subunit 28S/25S ribosomal RNA [K01982]
123422434: large subunit 28S/25S ribosomal RNA [K01982]
123422435: large subunit 28S/25S ribosomal RNA [K01982]
123422436: large subunit 28S/25S ribosomal RNA [K01982]
123422437: large subunit 28S/25S ribosomal RNA [K01982]
123422438: large subunit 28S/25S ribosomal RNA [K01982]
123422440: large subunit 28S/25S ribosomal RNA [K01982]
123422441: large subunit 28S/25S ribosomal RNA [K01982]
123422456: large subunit 28S/25S ribosomal RNA [K01982]
123422458: large subunit 28S/25S ribosomal RNA [K01982]
123422459: large subunit 28S/25S ribosomal RNA [K01982]
123422460: large subunit 28S/25S ribosomal RNA [K01982]
123422462: large subunit 28S/25S ribosomal RNA [K01982]
123422463: large subunit 28S/25S ribosomal RNA [K01982]
123422464: large subunit 28S/25S ribosomal RNA [K01982]
123422509: large subunit 28S/25S ribosomal RNA [K01982]
123422510: large subunit 28S/25S ribosomal RNA [K01982]
123422512: large subunit 28S/25S ribosomal RNA [K01982]
123422513: large subunit 28S/25S ribosomal RNA [K01982]
123422514: large subunit 28S/25S ribosomal RNA [K01982]
123422515: large subunit 28S/25S ribosomal RNA [K01982]
123422547: large subunit 28S/25S ribosomal RNA [K01982]
123422549: large subunit 28S/25S ribosomal RNA [K01982]
123422550: large subunit 28S/25S ribosomal RNA [K01982]
123422552: large subunit 28S/25S ribosomal RNA [K01982]
123422553: large subunit 28S/25S ribosomal RNA [K01982]
123422554: large subunit 28S/25S ribosomal RNA [K01982]
123422570: large subunit 28S/25S ribosomal RNA [K01982]
123422572: large subunit 28S/25S ribosomal RNA [K01982]
123422574: large subunit 28S/25S ribosomal RNA [K01982]
123422575: large subunit 28S/25S ribosomal RNA [K01982]
123422576: large subunit 28S/25S ribosomal RNA [K01982]
123422577: large subunit 28S/25S ribosomal RNA [K01982]
123422592: large subunit 28S/25S ribosomal RNA [K01982]
123422593: large subunit 28S/25S ribosomal RNA [K01982]
123422595: large subunit 28S/25S ribosomal RNA [K01982]
123422597: large subunit 28S/25S ribosomal RNA [K01982]
123422598: large subunit 28S/25S ribosomal RNA [K01982]
123422599: large subunit 28S/25S ribosomal RNA [K01982]
123422633: large subunit 28S/25S ribosomal RNA [K01982]
123422634: large subunit 28S/25S ribosomal RNA [K01982]
123422637: large subunit 28S/25S ribosomal RNA [K01982]
123422638: large subunit 28S/25S ribosomal RNA [K01982]
123422639: large subunit 28S/25S ribosomal RNA [K01982]
123422640: large subunit 28S/25S ribosomal RNA [K01982]
123422641: large subunit 28S/25S ribosomal RNA [K01982]
123422656: large subunit 28S/25S ribosomal RNA [K01982]
123422659: large subunit 28S/25S ribosomal RNA [K01982]
123422660: large subunit 28S/25S ribosomal RNA [K01982]
123422661: large subunit 28S/25S ribosomal RNA [K01982]
123422662: large subunit 28S/25S ribosomal RNA [K01982]
123422663: large subunit 28S/25S ribosomal RNA [K01982]
123422677: large subunit 28S/25S ribosomal RNA [K01982]
123422678: large subunit 28S/25S ribosomal RNA [K01982]
123422681: large subunit 28S/25S ribosomal RNA [K01982]
123422682: large subunit 28S/25S ribosomal RNA [K01982]
123422683: large subunit 28S/25S ribosomal RNA [K01982]
123422684: large subunit 28S/25S ribosomal RNA [K01982]
123422739: large subunit 28S/25S ribosomal RNA [K01982]
123422741: large subunit 28S/25S ribosomal RNA [K01982]
123422742: large subunit 28S/25S ribosomal RNA [K01982]
123422743: large subunit 28S/25S ribosomal RNA [K01982]
123422744: large subunit 28S/25S ribosomal RNA [K01982]
123422745: large subunit 28S/25S ribosomal RNA [K01982]
123422758: large subunit 28S/25S ribosomal RNA [K01982]
123422759: large subunit 28S/25S ribosomal RNA [K01982]
123422761: large subunit 28S/25S ribosomal RNA [K01982]
123422763: large subunit 28S/25S ribosomal RNA [K01982]
123422764: large subunit 28S/25S ribosomal RNA [K01982]
123422765: large subunit 28S/25S ribosomal RNA [K01982]
123422778: large subunit 28S/25S ribosomal RNA [K01982]
123422779: large subunit 28S/25S ribosomal RNA [K01982]
123422780: large subunit 28S/25S ribosomal RNA [K01982]
123422783: large subunit 28S/25S ribosomal RNA [K01982]
123422784: large subunit 28S/25S ribosomal RNA [K01982]
123422785: large subunit 28S/25S ribosomal RNA [K01982]
123422823: large subunit 28S/25S ribosomal RNA [K01982]
123422825: large subunit 28S/25S ribosomal RNA [K01982]
123422826: large subunit 28S/25S ribosomal RNA [K01982]
123422827: large subunit 28S/25S ribosomal RNA [K01982]
123422828: large subunit 28S/25S ribosomal RNA [K01982]
123422829: large subunit 28S/25S ribosomal RNA [K01982]
123422873: large subunit 28S/25S ribosomal RNA [K01982]
123422874: large subunit 28S/25S ribosomal RNA [K01982]
123422875: large subunit 28S/25S ribosomal RNA [K01982]
123422877: large subunit 28S/25S ribosomal RNA [K01982]
123422878: large subunit 28S/25S ribosomal RNA [K01982]
123422879: large subunit 28S/25S ribosomal RNA [K01982]
123422894: large subunit 28S/25S ribosomal RNA [K01982]
123422895: large subunit 28S/25S ribosomal RNA [K01982]
123422897: large subunit 28S/25S ribosomal RNA [K01982]
123422898: large subunit 28S/25S ribosomal RNA [K01982]
123422899: large subunit 28S/25S ribosomal RNA [K01982]
123422900: large subunit 28S/25S ribosomal RNA [K01982]
123422916: large subunit 28S/25S ribosomal RNA [K01982]
123422918: large subunit 28S/25S ribosomal RNA [K01982]
123422919: large subunit 28S/25S ribosomal RNA [K01982]
123422920: large subunit 28S/25S ribosomal RNA [K01982]
123422921: large subunit 28S/25S ribosomal RNA [K01982]
123422922: large subunit 28S/25S ribosomal RNA [K01982]
123422936: large subunit 28S/25S ribosomal RNA [K01982]
123422938: large subunit 28S/25S ribosomal RNA [K01982]
123422940: large subunit 28S/25S ribosomal RNA [K01982]
123422941: large subunit 28S/25S ribosomal RNA [K01982]
123422942: large subunit 28S/25S ribosomal RNA [K01982]
123422943: large subunit 28S/25S ribosomal RNA [K01982]
123422956: large subunit 28S/25S ribosomal RNA [K01982]
123422957: large subunit 28S/25S ribosomal RNA [K01982]
123422960: large subunit 28S/25S ribosomal RNA [K01982]
123422961: large subunit 28S/25S ribosomal RNA [K01982]
123422962: large subunit 28S/25S ribosomal RNA [K01982]
123422963: large subunit 28S/25S ribosomal RNA [K01982]
123423002: large subunit 28S/25S ribosomal RNA [K01982]
123423003: large subunit 28S/25S ribosomal RNA [K01982]
123423004: large subunit 28S/25S ribosomal RNA [K01982]
123423006: large subunit 28S/25S ribosomal RNA [K01982]
123423007: large subunit 28S/25S ribosomal RNA [K01982]
123423009: large subunit 28S/25S ribosomal RNA [K01982]
123423066: large subunit 28S/25S ribosomal RNA [K01982]
123423068: large subunit 28S/25S ribosomal RNA [K01982]
123423070: large subunit 28S/25S ribosomal RNA [K01982]
123423071: large subunit 28S/25S ribosomal RNA [K01982]
123423072: large subunit 28S/25S ribosomal RNA [K01982]
123423073: large subunit 28S/25S ribosomal RNA [K01982]
123423086: large subunit 28S/25S ribosomal RNA [K01982]
123423087: large subunit 28S/25S ribosomal RNA [K01982]
123423088: large subunit 28S/25S ribosomal RNA [K01982]
123423091: large subunit 28S/25S ribosomal RNA [K01982]
123423092: large subunit 28S/25S ribosomal RNA [K01982]
123423111: large subunit 28S/25S ribosomal RNA [K01982]
123423113: large subunit 28S/25S ribosomal RNA [K01982]
123423114: large subunit 28S/25S ribosomal RNA [K01982]
123423115: large subunit 28S/25S ribosomal RNA [K01982]
123423116: large subunit 28S/25S ribosomal RNA [K01982]
123423117: large subunit 28S/25S ribosomal RNA [K01982]
123423182: large subunit 28S/25S ribosomal RNA [K01982]
123423183: large subunit 28S/25S ribosomal RNA [K01982]
123423184: large subunit 28S/25S ribosomal RNA [K01982]
123423186: large subunit 28S/25S ribosomal RNA [K01982]
123423188: large subunit 28S/25S ribosomal RNA [K01982]
123423189: large subunit 28S/25S ribosomal RNA [K01982]
123423203: large subunit 28S/25S ribosomal RNA [K01982]
123423204: large subunit 28S/25S ribosomal RNA [K01982]
123423205: large subunit 28S/25S ribosomal RNA [K01982]
123423207: large subunit 28S/25S ribosomal RNA [K01982]
123423208: large subunit 28S/25S ribosomal RNA [K01982]
123423209: large subunit 28S/25S ribosomal RNA [K01982]
123423223: large subunit 28S/25S ribosomal RNA [K01982]
123423224: large subunit 28S/25S ribosomal RNA [K01982]
123423226: large subunit 28S/25S ribosomal RNA [K01982]
123423227: large subunit 28S/25S ribosomal RNA [K01982]
123423228: large subunit 28S/25S ribosomal RNA [K01982]
123423229: large subunit 28S/25S ribosomal RNA [K01982]
123423254: large subunit 28S/25S ribosomal RNA [K01982]
123423255: large subunit 28S/25S ribosomal RNA [K01982]
123423256: large subunit 28S/25S ribosomal RNA [K01982]
123423258: large subunit 28S/25S ribosomal RNA [K01982]
123423259: large subunit 28S/25S ribosomal RNA [K01982]
123423260: large subunit 28S/25S ribosomal RNA [K01982]
123423294: large subunit 28S/25S ribosomal RNA [K01982]
123423295: large subunit 28S/25S ribosomal RNA [K01982]
123423296: large subunit 28S/25S ribosomal RNA [K01982]
123423298: large subunit 28S/25S ribosomal RNA [K01982]
123423299: large subunit 28S/25S ribosomal RNA [K01982]
123423361: large subunit 28S/25S ribosomal RNA [K01982]
123423362: large subunit 28S/25S ribosomal RNA [K01982]
123423364: large subunit 28S/25S ribosomal RNA [K01982]
123423365: large subunit 28S/25S ribosomal RNA [K01982]
123423366: large subunit 28S/25S ribosomal RNA [K01982]
123423367: large subunit 28S/25S ribosomal RNA [K01982]
123423378: large subunit 28S/25S ribosomal RNA [K01982]
123423379: large subunit 28S/25S ribosomal RNA [K01982]
123423380: large subunit 28S/25S ribosomal RNA [K01982]
123423382: large subunit 28S/25S ribosomal RNA [K01982]
123423383: large subunit 28S/25S ribosomal RNA [K01982]
123423459: large subunit 28S/25S ribosomal RNA [K01982]
123423460: large subunit 28S/25S ribosomal RNA [K01982]
123423461: large subunit 28S/25S ribosomal RNA [K01982]
123423463: large subunit 28S/25S ribosomal RNA [K01982]
123423464: large subunit 28S/25S ribosomal RNA [K01982]
123423478: large subunit 28S/25S ribosomal RNA [K01982]
123423480: large subunit 28S/25S ribosomal RNA [K01982]
123423481: large subunit 28S/25S ribosomal RNA [K01982]
123423483: large subunit 28S/25S ribosomal RNA [K01982]
123423484: large subunit 28S/25S ribosomal RNA [K01982]
123423485: large subunit 28S/25S ribosomal RNA [K01982]
123423498: large subunit 28S/25S ribosomal RNA [K01982]
123423499: large subunit 28S/25S ribosomal RNA [K01982]
123423500: large subunit 28S/25S ribosomal RNA [K01982]
123423504: large subunit 28S/25S ribosomal RNA [K01982]
123423505: large subunit 28S/25S ribosomal RNA [K01982]
123423506: large subunit 28S/25S ribosomal RNA [K01982]
123423519: large subunit 28S/25S ribosomal RNA [K01982]
123423520: large subunit 28S/25S ribosomal RNA [K01982]
123423521: large subunit 28S/25S ribosomal RNA [K01982]
123423523: large subunit 28S/25S ribosomal RNA [K01982]
123423525: large subunit 28S/25S ribosomal RNA [K01982]
123423526: large subunit 28S/25S ribosomal RNA [K01982]
123423539: large subunit 28S/25S ribosomal RNA [K01982]
123423540: large subunit 28S/25S ribosomal RNA [K01982]
123423541: large subunit 28S/25S ribosomal RNA [K01982]
123423543: large subunit 28S/25S ribosomal RNA [K01982]
123423544: large subunit 28S/25S ribosomal RNA [K01982]
123423558: large subunit 28S/25S ribosomal RNA [K01982]
123423559: large subunit 28S/25S ribosomal RNA [K01982]
123423560: large subunit 28S/25S ribosomal RNA [K01982]
123423562: large subunit 28S/25S ribosomal RNA [K01982]
123423563: large subunit 28S/25S ribosomal RNA [K01982]
123423564: large subunit 28S/25S ribosomal RNA [K01982]
123423575: large subunit 28S/25S ribosomal RNA [K01982]
123423576: large subunit 28S/25S ribosomal RNA [K01982]
123423577: large subunit 28S/25S ribosomal RNA [K01982]
123423578: large subunit 28S/25S ribosomal RNA [K01982]
123423581: large subunit 28S/25S ribosomal RNA [K01982]
123423609: large subunit 28S/25S ribosomal RNA [K01982]
123423610: large subunit 28S/25S ribosomal RNA [K01982]
123423611: large subunit 28S/25S ribosomal RNA [K01982]
123423612: large subunit 28S/25S ribosomal RNA [K01982]
123423613: large subunit 28S/25S ribosomal RNA [K01982]
123423625: large subunit 28S/25S ribosomal RNA [K01982]
123423626: large subunit 28S/25S ribosomal RNA [K01982]
123423627: large subunit 28S/25S ribosomal RNA [K01982]
123423628: large subunit 28S/25S ribosomal RNA [K01982]
123423631: large subunit 28S/25S ribosomal RNA [K01982]
123423632: large subunit 28S/25S ribosomal RNA [K01982]
123423669: large subunit 28S/25S ribosomal RNA [K01982]
123423671: large subunit 28S/25S ribosomal RNA [K01982]
123423672: large subunit 28S/25S ribosomal RNA [K01982]
123423674: large subunit 28S/25S ribosomal RNA [K01982]
123423675: large subunit 28S/25S ribosomal RNA [K01982]
123423676: large subunit 28S/25S ribosomal RNA [K01982]
123423704: large subunit 28S/25S ribosomal RNA [K01982]
123423705: large subunit 28S/25S ribosomal RNA [K01982]
123423706: large subunit 28S/25S ribosomal RNA [K01982]
123423707: large subunit 28S/25S ribosomal RNA [K01982]
123423708: large subunit 28S/25S ribosomal RNA [K01982]
123423722: large subunit 28S/25S ribosomal RNA [K01982]
123423723: large subunit 28S/25S ribosomal RNA [K01982]
123423724: large subunit 28S/25S ribosomal RNA [K01982]
123423725: large subunit 28S/25S ribosomal RNA [K01982]
123423726: large subunit 28S/25S ribosomal RNA [K01982]
123423738: large subunit 28S/25S ribosomal RNA [K01982]
123423739: large subunit 28S/25S ribosomal RNA [K01982]
123423740: large subunit 28S/25S ribosomal RNA [K01982]
123423741: large subunit 28S/25S ribosomal RNA [K01982]
123423743: large subunit 28S/25S ribosomal RNA [K01982]
123423757: large subunit 28S/25S ribosomal RNA [K01982]
123423758: large subunit 28S/25S ribosomal RNA [K01982]
123423759: large subunit 28S/25S ribosomal RNA [K01982]
123423761: large subunit 28S/25S ribosomal RNA [K01982]
123423762: large subunit 28S/25S ribosomal RNA [K01982]
123423776: large subunit 28S/25S ribosomal RNA [K01982]
123423777: large subunit 28S/25S ribosomal RNA [K01982]
123423778: large subunit 28S/25S ribosomal RNA [K01982]
123423780: large subunit 28S/25S ribosomal RNA [K01982]
123423781: large subunit 28S/25S ribosomal RNA [K01982]
123423823: large subunit 28S/25S ribosomal RNA [K01982]
123423824: large subunit 28S/25S ribosomal RNA [K01982]
123423825: large subunit 28S/25S ribosomal RNA [K01982]
123423826: large subunit 28S/25S ribosomal RNA [K01982]
123423827: large subunit 28S/25S ribosomal RNA [K01982]
123423829: large subunit 28S/25S ribosomal RNA [K01982]
123423848: large subunit 28S/25S ribosomal RNA [K01982]
123423849: large subunit 28S/25S ribosomal RNA [K01982]
123423850: large subunit 28S/25S ribosomal RNA [K01982]
123423853: large subunit 28S/25S ribosomal RNA [K01982]
123423854: large subunit 28S/25S ribosomal RNA [K01982]
123423855: large subunit 28S/25S ribosomal RNA [K01982]
123423878: large subunit 28S/25S ribosomal RNA [K01982]
123423879: large subunit 28S/25S ribosomal RNA [K01982]
123423880: large subunit 28S/25S ribosomal RNA [K01982]
123423881: large subunit 28S/25S ribosomal RNA [K01982]
123423883: large subunit 28S/25S ribosomal RNA [K01982]
123423917: large subunit 28S/25S ribosomal RNA [K01982]
123423918: large subunit 28S/25S ribosomal RNA [K01982]
123423919: large subunit 28S/25S ribosomal RNA [K01982]
123423920: large subunit 28S/25S ribosomal RNA [K01982]
123423921: large subunit 28S/25S ribosomal RNA [K01982]
123423935: large subunit 28S/25S ribosomal RNA [K01982]
123423936: large subunit 28S/25S ribosomal RNA [K01982]
123423937: large subunit 28S/25S ribosomal RNA [K01982]
123423939: large subunit 28S/25S ribosomal RNA [K01982]
123423940: large subunit 28S/25S ribosomal RNA [K01982]
123423941: large subunit 28S/25S ribosomal RNA [K01982]
123424120: large subunit 28S/25S ribosomal RNA [K01982]
123424121: large subunit 28S/25S ribosomal RNA [K01982]
123424122: large subunit 28S/25S ribosomal RNA [K01982]
123424123: large subunit 28S/25S ribosomal RNA [K01982]
123424124: large subunit 28S/25S ribosomal RNA [K01982]
123424125: large subunit 28S/25S ribosomal RNA [K01982]
123424126: large subunit 28S/25S ribosomal RNA [K01982]
123424128: large subunit 28S/25S ribosomal RNA [K01982]
123424129: large subunit 28S/25S ribosomal RNA [K01982]
123424130: large subunit 28S/25S ribosomal RNA [K01982]
123424131: large subunit 28S/25S ribosomal RNA [K01982]
123424132: large subunit 28S/25S ribosomal RNA [K01982]
123424133: large subunit 28S/25S ribosomal RNA [K01982]
123424134: large subunit 28S/25S ribosomal RNA [K01982]
123424135: large subunit 28S/25S ribosomal RNA [K01982]
123424136: large subunit 28S/25S ribosomal RNA [K01982]
123424137: large subunit 28S/25S ribosomal RNA [K01982]
123424139: large subunit 28S/25S ribosomal RNA [K01982]
123424140: large subunit 28S/25S ribosomal RNA [K01982]
123424141: large subunit 28S/25S ribosomal RNA [K01982]
123424142: large subunit 28S/25S ribosomal RNA [K01982]
123424143: large subunit 28S/25S ribosomal RNA [K01982]
123424144: large subunit 28S/25S ribosomal RNA [K01982]
123424145: large subunit 28S/25S ribosomal RNA [K01982]
123424146: large subunit 28S/25S ribosomal RNA [K01982]
123424147: large subunit 28S/25S ribosomal RNA [K01982]
123424148: large subunit 28S/25S ribosomal RNA [K01982]
123424150: large subunit 28S/25S ribosomal RNA [K01982]
123424151: large subunit 28S/25S ribosomal RNA [K01982]
123424152: large subunit 28S/25S ribosomal RNA [K01982]
123424153: large subunit 28S/25S ribosomal RNA [K01982]
123424154: large subunit 28S/25S ribosomal RNA [K01982]
123424155: large subunit 28S/25S ribosomal RNA [K01982]
123424156: large subunit 28S/25S ribosomal RNA [K01982]
123424157: large subunit 28S/25S ribosomal RNA [K01982]
123424159: large subunit 28S/25S ribosomal RNA [K01982]
123424161: large subunit 28S/25S ribosomal RNA [K01982]
123424162: large subunit 28S/25S ribosomal RNA [K01982]
123433860: large subunit 28S/25S ribosomal RNA [K01982]
123433861: large subunit 28S/25S ribosomal RNA [K01982]
123433862: large subunit 28S/25S ribosomal RNA [K01982]
123433863: large subunit 28S/25S ribosomal RNA [K01982]
123451657: large subunit 28S/25S ribosomal RNA [K01982]
123451658: large subunit 28S/25S ribosomal RNA [K01982]
HvsvCr003 (4525157): chloroplast 4.5S ribosomal RNA [K01984]
HvsvCr006 (4525178): chloroplast 4.5S ribosomal RNA [K01984]
123400328: 5.8S ribosomal RNA [K01986]
123400329: 5.8S ribosomal RNA [K01986]
123400339: 5.8S ribosomal RNA [K01986]
123400342: 5.8S ribosomal RNA [K01986]
123400345: 5.8S ribosomal RNA [K01986]
123400365: 5.8S ribosomal RNA [K01986]
123400366: 5.8S ribosomal RNA [K01986]
123400375: 5.8S ribosomal RNA [K01986]
123400396: 5.8S ribosomal RNA [K01986]
123400422: 5.8S ribosomal RNA [K01986]
123406782: 5.8S ribosomal RNA [K01986]
123414286: 5.8S ribosomal RNA [K01986]
123414288: 5.8S ribosomal RNA [K01986]
123417171: 5.8S ribosomal RNA [K01986]
123417172: 5.8S ribosomal RNA [K01986]
123417181: 5.8S ribosomal RNA [K01986]
123417213: 5.8S ribosomal RNA [K01986]
123417249: 5.8S ribosomal RNA [K01986]
123417303: 5.8S ribosomal RNA [K01986]
123417319: 5.8S ribosomal RNA [K01986]
123417322: 5.8S ribosomal RNA [K01986]
123417323: 5.8S ribosomal RNA [K01986]
123417328: 5.8S ribosomal RNA [K01986]
123417335: 5.8S ribosomal RNA [K01986]
123417340: 5.8S ribosomal RNA [K01986]
123417786: 5.8S ribosomal RNA [K01986]
123417930: 5.8S ribosomal RNA [K01986]
123417976: 5.8S ribosomal RNA [K01986]
123418072: 5.8S ribosomal RNA [K01986]
123418099: 5.8S ribosomal RNA [K01986]
123418132: 5.8S ribosomal RNA [K01986]
123418135: 5.8S ribosomal RNA [K01986]
123418149: 5.8S ribosomal RNA [K01986]
123418151: 5.8S ribosomal RNA [K01986]
123418252: 5.8S ribosomal RNA [K01986]
123418253: 5.8S ribosomal RNA [K01986]
123418262: 5.8S ribosomal RNA [K01986]
123418394: 5.8S ribosomal RNA [K01986]
123418400: 5.8S ribosomal RNA [K01986]
123418418: 5.8S ribosomal RNA [K01986]
123418562: 5.8S ribosomal RNA [K01986]
123418566: 5.8S ribosomal RNA [K01986]
123418567: 5.8S ribosomal RNA [K01986]
123418569: 5.8S ribosomal RNA [K01986]
123418636: 5.8S ribosomal RNA [K01986]
123418638: 5.8S ribosomal RNA [K01986]
123418672: 5.8S ribosomal RNA [K01986]
123418679: 5.8S ribosomal RNA [K01986]
123418685: 5.8S ribosomal RNA [K01986]
123418761: 5.8S ribosomal RNA [K01986]
123418844: 5.8S ribosomal RNA [K01986]
123418920: 5.8S ribosomal RNA [K01986]
123418922: 5.8S ribosomal RNA [K01986]
123418925: 5.8S ribosomal RNA [K01986]
123418985: 5.8S ribosomal RNA [K01986]
123419306: 5.8S ribosomal RNA [K01986]
123419307: 5.8S ribosomal RNA [K01986]
123419308: 5.8S ribosomal RNA [K01986]
123419326: 5.8S ribosomal RNA [K01986]
123419337: 5.8S ribosomal RNA [K01986]
123419375: 5.8S ribosomal RNA [K01986]
123419446: 5.8S ribosomal RNA [K01986]
123419467: 5.8S ribosomal RNA [K01986]
123419495: 5.8S ribosomal RNA [K01986]
123419522: 5.8S ribosomal RNA [K01986]
123419691: 5.8S ribosomal RNA [K01986]
123419717: 5.8S ribosomal RNA [K01986]
123419788: 5.8S ribosomal RNA [K01986]
123419807: 5.8S ribosomal RNA [K01986]
123419835: 5.8S ribosomal RNA [K01986]
123419901: 5.8S ribosomal RNA [K01986]
123419936: 5.8S ribosomal RNA [K01986]
123420062: 5.8S ribosomal RNA [K01986]
123420141: 5.8S ribosomal RNA [K01986]
123420142: 5.8S ribosomal RNA [K01986]
123420273: 5.8S ribosomal RNA [K01986]
123420323: 5.8S ribosomal RNA [K01986]
123420324: 5.8S ribosomal RNA [K01986]
123420351: 5.8S ribosomal RNA [K01986]
123420352: 5.8S ribosomal RNA [K01986]
123420384: 5.8S ribosomal RNA [K01986]
123420392: 5.8S ribosomal RNA [K01986]
123420500: 5.8S ribosomal RNA [K01986]
123420513: 5.8S ribosomal RNA [K01986]
123420543: 5.8S ribosomal RNA [K01986]
123420547: 5.8S ribosomal RNA [K01986]
123420549: 5.8S ribosomal RNA [K01986]
123420552: 5.8S ribosomal RNA [K01986]
123420557: 5.8S ribosomal RNA [K01986]
123420716: 5.8S ribosomal RNA [K01986]
123420728: 5.8S ribosomal RNA [K01986]
123420762: 5.8S ribosomal RNA [K01986]
123420834: 5.8S ribosomal RNA [K01986]
123420867: 5.8S ribosomal RNA [K01986]
123420914: 5.8S ribosomal RNA [K01986]
123420943: 5.8S ribosomal RNA [K01986]
123420970: 5.8S ribosomal RNA [K01986]
123421023: 5.8S ribosomal RNA [K01986]
123421031: 5.8S ribosomal RNA [K01986]
123421084: 5.8S ribosomal RNA [K01986]
123421091: 5.8S ribosomal RNA [K01986]
123421110: 5.8S ribosomal RNA [K01986]
123421112: 5.8S ribosomal RNA [K01986]
123421113: 5.8S ribosomal RNA [K01986]
123421138: 5.8S ribosomal RNA [K01986]
123421253: 5.8S ribosomal RNA [K01986]
123421281: 5.8S ribosomal RNA [K01986]
123421282: 5.8S ribosomal RNA [K01986]
123421361: 5.8S ribosomal RNA [K01986]
123421364: 5.8S ribosomal RNA [K01986]
123421401: 5.8S ribosomal RNA [K01986]
123421403: 5.8S ribosomal RNA [K01986]
123421429: 5.8S ribosomal RNA [K01986]
123421491: 5.8S ribosomal RNA [K01986]
123421521: 5.8S ribosomal RNA [K01986]
123421541: 5.8S ribosomal RNA [K01986]
123421572: 5.8S ribosomal RNA [K01986]
123421693: 5.8S ribosomal RNA [K01986]
123421791: 5.8S ribosomal RNA [K01986]
123421813: 5.8S ribosomal RNA [K01986]
123421913: 5.8S ribosomal RNA [K01986]
123421932: 5.8S ribosomal RNA [K01986]
123422027: 5.8S ribosomal RNA [K01986]
123422148: 5.8S ribosomal RNA [K01986]
123422171: 5.8S ribosomal RNA [K01986]
123422185: 5.8S ribosomal RNA [K01986]
123422240: 5.8S ribosomal RNA [K01986]
123422241: 5.8S ribosomal RNA [K01986]
123422306: 5.8S ribosomal RNA [K01986]
123422331: 5.8S ribosomal RNA [K01986]
123422374: 5.8S ribosomal RNA [K01986]
123422399: 5.8S ribosomal RNA [K01986]
123422400: 5.8S ribosomal RNA [K01986]
123422409: 5.8S ribosomal RNA [K01986]
123422420: 5.8S ribosomal RNA [K01986]
123422445: 5.8S ribosomal RNA [K01986]
123422457: 5.8S ribosomal RNA [K01986]
123422580: 5.8S ribosomal RNA [K01986]
123422594: 5.8S ribosomal RNA [K01986]
123422642: 5.8S ribosomal RNA [K01986]
123422728: 5.8S ribosomal RNA [K01986]
123422762: 5.8S ribosomal RNA [K01986]
123422815: 5.8S ribosomal RNA [K01986]
123422864: 5.8S ribosomal RNA [K01986]
123422917: 5.8S ribosomal RNA [K01986]
123422923: 5.8S ribosomal RNA [K01986]
123422944: 5.8S ribosomal RNA [K01986]
123423193: 5.8S ribosomal RNA [K01986]
123423194: 5.8S ribosomal RNA [K01986]
123423211: 5.8S ribosomal RNA [K01986]
123423212: 5.8S ribosomal RNA [K01986]
123423225: 5.8S ribosomal RNA [K01986]
123423297: 5.8S ribosomal RNA [K01986]
123423470: 5.8S ribosomal RNA [K01986]
123423511: 5.8S ribosomal RNA [K01986]
123423529: 5.8S ribosomal RNA [K01986]
123423545: 5.8S ribosomal RNA [K01986]
123423617: 5.8S ribosomal RNA [K01986]
123423697: 5.8S ribosomal RNA [K01986]
123423728: 5.8S ribosomal RNA [K01986]
123423730: 5.8S ribosomal RNA [K01986]
123423732: 5.8S ribosomal RNA [K01986]
123423766: 5.8S ribosomal RNA [K01986]
123423828: 5.8S ribosomal RNA [K01986]
123423974: 5.8S ribosomal RNA [K01986]
123423997: 5.8S ribosomal RNA [K01986]
123424173: 5.8S ribosomal RNA [K01986]
123406093: 50S ribosomal protein HLP, mitochondrial-like [K02874]
123446430: 50S ribosomal protein HLP, mitochondrial-like [K02874]
rpl16 (4525112): large subunit ribosomal protein L16 [K02878]
123409761: uncharacterized protein LOC123409761 [K02881]
123428049: uncharacterized protein LOC123428049 [K02881]
123453134: 50S ribosomal protein L18, chloroplastic-like [K02881]
123449844: 50S ribosomal protein L21, mitochondrial-like [K02888]
123438842: large subunit ribosomal protein L22 [K02890]
rpl22 (4525114): large subunit ribosomal protein L22 [K02890]
123407722: large subunit ribosomal protein L23 [K02892]
rpl23 (4525118): large subunit ribosomal protein L23 [K02892]
rpl23 (4525182): large subunit ribosomal protein L23 [K02892]
123427148: large subunit ribosomal protein L23Ae [K02893]
123449842: 60S ribosomal protein L23-like [K02894]
123444694: 60S ribosomal protein L24 [K02896]
123447794: 50S ribosomal protein L25 [K02897]
123443110: large subunit ribosomal protein L26e [K02898]
123425343: large subunit ribosomal protein L27Ae [K02900]
123399668: 60S ribosomal protein L27-like [K02901]
123409387: 60S ribosomal protein L27-2-like [K02901]
123441540: 60S ribosomal protein L27-2-like [K02901]
123450798: 60S ribosomal protein L27-like [K02901]
123444228: large subunit ribosomal protein L28e [K02903]
123404037: large subunit ribosomal protein L29 [K02904]
123440896: large subunit ribosomal protein L29e [K02905]
123424504: large subunit ribosomal protein L30 [K02907]
123443515: 60S ribosomal protein L30 [K02908]
123443935: large subunit ribosomal protein L31 [K02909]
123412131: large subunit ribosomal protein L35 [K02916]
123404003: 60S ribosomal protein L35a-1-like [K02917]
123426489: large subunit ribosomal protein L35e [K02918]
123452943: large subunit ribosomal protein L36 [K02919]
rpl36 (4525108): large subunit ribosomal protein L36 [K02919]
123402936: large subunit ribosomal protein L39e [K02924]
123427825: ubiquitin-60S ribosomal protein L40-like [K02927]
123450654: ubiquitin-like [K02927]
123449866: large subunit ribosomal protein L5 [K02931]
123401691: 60S ribosomal protein L6-like isoform X1 [K02934]
123450868: 50S ribosomal protein L12, chloroplastic-like [K02935]
123399794: 60S ribosomal protein L7a-2-like [K02936]
123446179: 60S acidic ribosomal protein P0-like [K02941]
123407887: large subunit ribosomal protein LP1 [K02942]
123443792: small subunit ribosomal protein S1 [K02945]
123448389: small subunit ribosomal protein S1 [K02945]
123448789: small subunit ribosomal protein S1 [K02945]
123428508: 30S ribosomal protein S11, chloroplastic-like [K02948]
rps12 (4525073): ribosomal protein S12 [K02950]
123447354: 30S ribosomal protein S13, chloroplastic-like [K02952]
rps14 (4525130): small subunit ribosomal protein S14 [K02954]
123399593: small subunit ribosomal protein S16 [K02959]
rps16 (4525146): small subunit ribosomal protein S16 [K02959]
123431435: small subunit ribosomal protein S17e [K02962]
123421064: 30S ribosomal protein S18, chloroplastic [K02963]
123423422: 30S ribosomal protein S18, chloroplastic [K02963]
123452656: small subunit ribosomal protein S18e [K02964]
123446935: small subunit ribosomal protein S19 [K02965]
rps19 (4525095): small subunit ribosomal protein S19 [K02965]
rps19 (4525115): small subunit ribosomal protein S19 [K02965]
123452316: small subunit ribosomal protein S19e [K02966]
rps2 (4525123): small subunit ribosomal protein S2 [K02967]
123397911: 40S ribosomal protein S20-like [K02969]
123398301: 40S ribosomal protein S23 [K02973]
123398806: 40S ribosomal protein S24-1-like [K02974]
123450305: 40S ribosomal protein S24-1-like [K02974]
123416985: small subunit ribosomal protein S3 [K02982]
rps3 (4525113): small subunit ribosomal protein S3 [K02982]
123425577: small subunit ribosomal protein S4e [K02987]
123442764: small subunit ribosomal protein S5e [K02989]
123395042: 30S ribosomal protein S6 alpha, chloroplastic [K02990]
123424526: 40S ribosomal protein S6 [K02991]
123416968: ribosomal protein S7, mitochondrial [K02992]
123418809: 30S ribosomal protein S7, chloroplastic [K02992]
123419611: 30S ribosomal protein S7, chloroplastic [K02992]
123423642: 30S ribosomal protein S7, chloroplastic [K02992]
123430070: ribosomal protein S7, mitochondrial-like [K02992]
rps8 (4525110): small subunit ribosomal protein S8 [K02994]
123426468: small subunit ribosomal protein S8e [K02995]
123451868: 40S ribosomal protein S9-2-like [K02997]
123451873: small subunit ribosomal protein S23 [K17402]
123431389: small subunit ribosomal protein S29 [K17408]
123425015: small subunit ribosomal protein S33 [K17411]
123444469: small subunit ribosomal protein S35 [K17413]
123406002: large subunit ribosomal protein L41 [K17422]
123449375: large subunit ribosomal protein L43 [K17424]
123409703: large subunit ribosomal protein L46 [K17427]
123409797: large subunit ribosomal protein L47 [K17428]
123402975: large subunit ribosomal protein L54 [K17435]
123426921: 30S ribosomal protein 3 [K19032]
123443537: 50S ribosomal protein 5 [K19034]
123407793: 50S ribosomal protein 6 [K19035]
HvsvCr001 (4525063): chloroplast 16S ribosomal RNA [K26195]
HvsvCr008 (4525101): chloroplast 16S ribosomal RNA [K26195]
HvsvCr002 (4525068): chloroplast 23S ribosomal RNA [K26196]
HvsvCr007 (4525179): chloroplast 23S ribosomal RNA [K26196]
123444624: small ribosomal subunit protein mS75 [K27351]
HvsvCr004 (4525158): chloroplast 5S ribosomal RNA [K28351]
HvsvCr005 (4525177): chloroplast 5S ribosomal RNA [K28351]
123397727: 30S ribosomal protein 2 [K28431]
